A KEGG organism pathway
Organism: Sphingomonas piscis (Prokaryotes > Bacteria > Alphaproteobacteria > Sphingomonas)
Derived from the reference map by orthology, which does not show that the pathway is active here.

Reactions:
* L-Tyrosine => L-Tyrosyl-tRNA(Tyr). ATP + L-Tyrosine + tRNA(Tyr) <=> AMP + Diphosphate + L-Tyrosyl-tRNA(Tyr) (R02918, EC 6.1.1.1). Catalysed by tyrosyl-tRNA synthetase: G7077_13200.
* L-Alanine => L-Alanyl-tRNA. ATP + L-Alanine + tRNA(Ala) <=> AMP + Diphosphate + L-Alanyl-tRNA (R03038, EC 6.1.1.7). Catalysed by alanyl-tRNA synthetase: alaS (G7077_00070).
* L-Arginine => L-Arginyl-tRNA(Arg). ATP + L-Arginine + tRNA(Arg) <=> AMP + Diphosphate + L-Arginyl-tRNA(Arg) (R03646, EC 6.1.1.19). Catalysed by arginyl-tRNA synthetase: G7077_10330.
* L-Asparaginyl-tRNA(Asn) => L-Aspartyl-tRNA(Asn). L-Asparaginyl-tRNA(Asn) + L-Glutamate + Orthophosphate + ADP <=> L-Aspartyl-tRNA(Asn) + L-Glutamine + ATP + H2O (R04212, EC 6.3.5.6). Catalysed by aspartyl-tRNA(Asn)/glutamyl-tRNA(Gln) amidotransferase subunit A: gatA (G7077_12275); aspartyl-tRNA(Asn)/glutamyl-tRNA(Gln) amidotransferase subunit B: gatB (G7077_12280); aspartyl-tRNA(Asn)/glutamyl-tRNA(Gln) amidotransferase subunit C: gatC (G7077_12270).
* L-Cysteine => L-Cysteinyl-tRNA(Cys). ATP + L-Cysteine + tRNA(Cys) <=> AMP + Diphosphate + L-Cysteinyl-tRNA(Cys) (R03650, EC 6.1.1.16). Catalysed by cysteinyl-tRNA synthetase: G7077_02500.
* Glutaminyl-tRNA => L-Glutamyl-tRNA(Gln). Glutaminyl-tRNA + L-Glutamate + Orthophosphate + ADP <=> L-Glutamyl-tRNA(Gln) + L-Glutamine + ATP + H2O (R03905, EC 6.3.5.7). Catalysed by aspartyl-tRNA(Asn)/glutamyl-tRNA(Gln) amidotransferase subunit A: gatA; aspartyl-tRNA(Asn)/glutamyl-tRNA(Gln) amidotransferase subunit B: gatB; aspartyl-tRNA(Asn)/glutamyl-tRNA(Gln) amidotransferase subunit C: gatC.
* Glycine => Glycyl-tRNA(Gly). ATP + Glycine + tRNA(Gly) <=> AMP + Diphosphate + Glycyl-tRNA(Gly) (R03654, EC 6.1.1.14). Catalysed by glycyl-tRNA synthetase alpha chain: G7077_01120; glycyl-tRNA synthetase beta chain: G7077_01115.
* L-Histidine => L-Histidyl-tRNA(His). ATP + L-Histidine + tRNA(His) <=> AMP + Diphosphate + L-Histidyl-tRNA(His) (R03655, EC 6.1.1.21). Catalysed by histidyl-tRNA synthetase: G7077_07810.
* L-Isoleucine => L-Isoleucyl-tRNA(Ile). ATP + L-Isoleucine + tRNA(Ile) <=> AMP + Diphosphate + L-Isoleucyl-tRNA(Ile) (R03656, EC 6.1.1.5). Catalysed by isoleucyl-tRNA synthetase: G7077_09870.
* L-Leucine => L-Leucyl-tRNA. ATP + L-Leucine + tRNA(Leu) <=> AMP + Diphosphate + L-Leucyl-tRNA (R03657, EC 6.1.1.4). Catalysed by leucyl-tRNA synthetase: G7077_07070.
* L-Lysine => L-Lysyl-tRNA. ATP + L-Lysine + tRNA(Lys) <=> AMP + Diphosphate + L-Lysyl-tRNA (R03658, EC 6.1.1.6). Catalysed by lysyl-tRNA synthetase, class I: G7077_08450.
* L-Methionine => L-Methionyl-tRNA. ATP + L-Methionine + tRNA(Met) <=> AMP + Diphosphate + L-Methionyl-tRNA (R03659, EC 6.1.1.10). Catalysed by methionyl-tRNA synthetase: G7077_00245.
* L-Phenylalanine => L-Phenylalanyl-tRNA(Phe). ATP + L-Phenylalanine + tRNA(Phe) <=> AMP + Diphosphate + L-Phenylalanyl-tRNA(Phe) (R03660, EC 6.1.1.20). Catalysed by phenylalanyl-tRNA synthetase alpha chain: pheS (G7077_07270); phenylalanyl-tRNA synthetase beta chain: G7077_07265.
* L-Proline => L-Prolyl-tRNA(Pro). ATP + L-Proline + tRNA(Pro) <=> AMP + Diphosphate + L-Prolyl-tRNA(Pro) (R03661, EC 6.1.1.15). Catalysed by prolyl-tRNA synthetase: G7077_00035.
* L-Serine => L-Seryl-tRNA(Ser). ATP + L-Serine + tRNA(Ser) <=> AMP + Diphosphate + L-Seryl-tRNA(Ser) (R03662, EC 6.1.1.11). Catalysed by seryl-tRNA synthetase: serS (G7077_07435).
* L-Threonine => L-Threonyl-tRNA(Thr). ATP + L-Threonine + tRNA(Thr) <=> AMP + Diphosphate + L-Threonyl-tRNA(Thr) (R03663, EC 6.1.1.3). Catalysed by threonyl-tRNA synthetase: thrS (G7077_06180).
* L-Tryptophan => L-Tryptophanyl-tRNA(Trp). ATP + L-Tryptophan + tRNA(Trp) <=> AMP + Diphosphate + L-Tryptophanyl-tRNA(Trp) (R03664, EC 6.1.1.2). Catalysed by tryptophanyl-tRNA synthetase: trpS (G7077_00755).
* L-Valine => L-Valyl-tRNA(Val). ATP + L-Valine + tRNA(Val) <=> AMP + Diphosphate + L-Valyl-tRNA(Val) (R03665, EC 6.1.1.9). Catalysed by valyl-tRNA synthetase: G7077_02860.
* L-Aspartate => L-Aspartyl-tRNA(Asp). tRNA(Asp) + L-Aspartate + ATP <=> L-Aspartyl-tRNA(Asp) + Diphosphate + AMP (R05577, EC 6.1.1.12). Catalysed by aspartyl-tRNA synthetase: aspS (G7077_13705).
* L-Glutamate => L-Glutamyl-tRNA(Glu). tRNA(Glu) + L-Glutamate + ATP <=> L-Glutamyl-tRNA(Glu) + Diphosphate + AMP (R05578, EC 6.1.1.17). Catalysed by glutamyl-tRNA synthetase: G7077_07300.
* L-Serine => L-Seryl-tRNA(Sec). ATP + L-Serine + tRNA(Sec) <=> AMP + Diphosphate + L-Seryl-tRNA(Sec) (R08218, EC 6.1.1.11). Catalysed by seryl-tRNA synthetase: serS.

Other genes on the map:
* G7077_03870: tRNA-Ala [K14218]
* G7077_04400: tRNA-Ala [K14218]
* G7077_07880: tRNA-Ala [K14218]
* G7077_02425: tRNA-Arg [K14219]
* G7077_02835: tRNA-Arg [K14219]
* G7077_08055: tRNA-Arg [K14219]
* G7077_10805: tRNA-Arg [K14219]
* G7077_11535: tRNA-Arg [K14219]
* G7077_13165: tRNA-Asn [K14220]
* G7077_00660: tRNA-Asp [K14221]
* G7077_02890: tRNA-Cys [K14222]
* G7077_02170: tRNA-Gln [K14223]
* G7077_10935: tRNA-Gln [K14223]
* G7077_05865: tRNA-Glu [K14224]
* G7077_10125: tRNA-Glu [K14224]
* G7077_01715: tRNA-Gly [K14225]
* G7077_04985: tRNA-Gly [K14225]
* G7077_07010: tRNA-Gly [K14225]
* G7077_13775: tRNA-His [K14226]
* G7077_07875: tRNA-Ile [K14227]
* G7077_00670: tRNA-Leu [K14228]
* G7077_03820: tRNA-Leu [K14228]
* G7077_05140: tRNA-Leu [K14228]
* G7077_07230: tRNA-Leu [K14228]
* G7077_12315: tRNA-Leu [K14228]
* G7077_00895: tRNA-Lys [K14229]
* G7077_12860: tRNA-Lys [K14229]
* G7077_00470: tRNA-Ile [K14230]
* G7077_07895: tRNA-Met [K14230]
* G7077_13845: tRNA-Met [K14230]
* G7077_06455: tRNA-Phe [K14231]
* G7077_00460: tRNA-Pro [K14232]
* G7077_05410: tRNA-Pro [K14232]
* G7077_08835: tRNA-Pro [K14232]
* G7077_00220: tRNA-Ser [K14233]
* G7077_05520: tRNA-Ser [K14233]
* G7077_08485: tRNA-Ser [K14233]
* G7077_08510: tRNA-Ser [K14233]
* G7077_08935: tRNA-Thr [K14234]
* G7077_08985: tRNA-Thr [K14234]
* G7077_10050: tRNA-Thr [K14234]
* G7077_03640: tRNA-Trp [K14235]
* G7077_04990: tRNA-Tyr [K14236]
* G7077_11235: tRNA-Val [K14237]
* G7077_11575: tRNA-Val [K14237]
* G7077_13765: tRNA-Val [K14237]

This pathway is Aminoacyl-tRNA biosynthesis - Sphingomonas piscis.
KEGG pathway spii00970
Class: Genetic Information Processing > Translation
